Alpha-glycerophosphate cycle in Cotesia congregata

Class: Phospholipid metabolism. Proteins placed by automatic annotation (unreviewed entries).

Member: glycerol-3-phosphate dehydrogenase (NAD(+)) (EC 1.1.1.8). Genes: HICCMSTLAB_LOCUS4517 (A0A8J2H9M8)
  sn-glycerol 3-phosphate + NAD(+) = dihydroxyacetone phosphate + NADH + H(+) [RHEA:11092]
